A KEGG organism pathway
Organism: Methanococcoides burtonii (Prokaryotes > Archaea > Methanobacteriota > Methanococcoides)
Derived from the reference map by orthology, which does not show that the pathway is active here.

## Genes
Mbur_0963: Transcription initiation factor IIB [K03124]
Mbur_1496: TATA-box binding protein [K03120]
Mbur_0372: Transcription Factor E [K03136]
Mbur_1566: DEAD/DEAH box helicase domain protein [K10844; EC 5.6.2.3]

This pathway is Basal transcription factors - Methanococcoides burtonii.
KEGG pathway mbu03022
Class: Genetic Information Processing > Transcription
